Cysteine and methionine metabolism in unclassified Ruminococcaceae (metagenomic species pangenome msp_0095)
Subsystem of Gut microbiome atlas model msp_0095, a genome-scale metabolic model of unclassified Ruminococcaceae (metagenomic species pangenome msp_0095). It holds 26 reactions.
The model file names no subsystems; reactions are grouped by the subsystem or pathway that their identifiers have in BiGG, VMH, KEGG or MetaCyc, so a group may be only a fragment of its pathway.

- Acetyl-CoA + L-Serine -> CoA + O-Acetyl-L-serine in the cytosol. serine O-acetyltransferase (EC 2.3.1.30), no gene assigned.
- H2S + O-Acetyl-L-serine -> Acetate + H+ + L-Cysteine in the cytosol. O3-Acetyl-L-serine acetate-lyase (adding hydrogen sulfide) (EC 2.5.1.47, 2.5.1.65, 4.2.99.8), no gene assigned.
- L-Cysteine + O-Acetyl-L-homoserine <-> Acetate + Cystathionine in the cytosol. O-Acetyl-L-homoserine succinate-lyase (adding cysteine) (EC 2.5.1.49, 4.2.99.9), no gene assigned.
- H2O + L-Cysteine -> NH3 + Pyruvate + H2S in the cytosol. L-Cysteine L-homocysteine-lyase (deaminating) (EC 4.1.99.1, 4.4.1.1, 4.4.1.8), no gene assigned.
- H2O + L-Cystine <-> NH3 + Pyruvate + Thiocysteine in the cytosol. L-Cystine Lysteine-lyase (deaminating) (EC 4.4.1.1, 4.4.1.8), no gene assigned.
- H2S + O-Acetyl-L-homoserine -> Acetate + H+ + Homocysteine in the cytosol. O-Acetyl-L-homoserine acetate-lyase (adding methanethiol) (EC 2.5.1.49, 4.2.99.8, 4.2.99.10), no gene assigned.
- Adenosine + Homocysteine -> H2O + S-Adenosyl-homocysteine in the cytosol. S-Adenosyl-L-homocysteine hydrolase (EC 3.3.1.1), no gene assigned.
- H2O + S-Adenosyl-homocysteine <-> Adenine + S-Ribosylhomocysteine in the cytosol. S-Adenosyl-L-homocysteine homocysteinylribohydrolase (EC 3.2.2.9), no gene assigned.
- H2O + 5-Methylthioadenosine <-> Adenine + 5-Methylthio-D-ribose in the cytosol. Methylthioadenosine methylthioribohydrolase (EC 3.2.2.16, 3.2.2.9), no gene assigned.
- S-Adenosyl-L-methionine + Homocysteine -> S-Adenosyl-homocysteine + L-Methionine + H+ in the cytosol. S-Adenosyl-L-methionine:L-homocysteine S-methyltransferase (EC 2.1.1.10), no gene assigned.
- H2O + ATP + L-Methionine <-> Phosphate + PPi + S-Adenosyl-L-methionine in the cytosol. ATP:L-methione S-adenosyltransferase (EC 2.5.1.6), no gene assigned.
- S-Adenosyl-L-methionine + DNA cytosine -> S-Adenosyl-homocysteine + H+ + DNA 5-methylcytosine in the cytosol. S-Adenosyl-L-methionine:DNA (cytosine-5-)-methyltransferase (EC 2.1.1.37), no gene assigned.
- H2O + L-Methionine <-> NH3 + 2-Oxobutyrate + MTTL in the cytosol. L-Methionine methanethiol-lyase (deaminating) (EC 4.4.1.11), no gene assigned.
- 5-Methyltetrahydrofolate + Homocysteine -> L-Methionine + Tetrahydrofolate in the cytosol. 5-Methyltetrahydrofolate:L-homocysteine S-methyltransferase (EC 2.1.1.13, 2.1.1.14), no gene assigned.
- 5-Methyltetrahydropteroyltri-L-glutamate + Homocysteine -> L-Methionine + Tetrahydropteroyltri-L-glutamate in the cytosol. 5-Methyltetrahydropteroyltri-L-glutamate:L-homocysteine (EC 2.1.1.14), no gene assigned.
- H2S + O-Succinyl-L-homoserine -> Succinate + H+ + Homocysteine in the cytosol. O-Succinyl-L-homoserine succinate-lyase (adding cysteine) (EC 2.5.1.48, 4.2.99.9, 2.5.1.-), no gene assigned.
- L-Serine <-> H2O + Dehydroalanine in the cytosol. L-Serine hydro-lyase (deaminating) (EC 4.3.1.17), no gene assigned.
- Acetyl-CoA + L-Homoserine -> CoA + O-Acetyl-L-homoserine in the cytosol. Acetyl-CoA:L-homoserine O-acetyltransferase (EC 2.3.1.31), no gene assigned.
- H2S2O3 + O-Acetyl-L-homoserine + trdrd -> Acetate + Sulfite + Homocysteine + trdox in the cytosol. O-Acetyl-L-homoserine acetate-lyase (adding methanethiol) (EC 2.5.1.49), no gene assigned.
- Succinyl-CoA + L-Homoserine -> CoA + O-Succinyl-L-homoserine in the cytosol. Succinyl-CoA:L-homoserine O-succinyltransferase (EC 2.3.1.46), no gene assigned.
- H2O + O-Succinyl-L-homoserine -> NH3 + Succinate + H+ + 2-Oxobutyrate in the cytosol. O-Succinyl-L-homoserine succinate-lyase (adding cysteine) (EC 2.5.1.48, 4.2.99.9), no gene assigned.
- Putrescine + S-Adenosylmethioninamine -> H+ + 5-Methylthioadenosine + Spermidine in the cytosol. S-Adenosylmethioninamine:putrescine 3-aminopropyltransferase (EC 2.5.1.16), no gene assigned.
- Spermidine + S-Adenosylmethioninamine -> H+ + 5-Methylthioadenosine + Spermine in the cytosol. S-Adenosylmethioninamine:putrescine 3-aminopropyltransferase (EC 2.5.1.16, 2.5.1.22), no gene assigned.
- NADH + H+ + Mercaptopyruvate -> NAD + 3-Mercaptolactate in the cytosol. 3-Mercaptolactate:NAD+ oxidoreductase (EC 1.1.1.27), no gene assigned.
- O2 + 1,2-dihydroxy-3-keto-5-methylthiopentene -> Formate + CO + 3-Methylthiopropionate in the cytosol. 1,2-dihydroxy-5-(methylthio)pent-1-en-3-one:oxygen oxidoreductase (EC 1.13.11.53), no gene assigned.
- O2 + 1,2-dihydroxy-3-keto-5-methylthiopentene -> Formate + H+ + 4-methylthio 2-oxobutyrate in the cytosol. 1,2-dihydroxy-5-(methylthio)pent-1-en-3-one:oxygen oxidoreductase (EC 1.13.11.54), no gene assigned.